A KEGG organism pathway
Organism: Trichechus manatus latirostris (Florida manatee) (Eukaryotes > Animals > Mammals > other Eutheria)
Derived from the reference map by orthology, which does not show that the pathway is active here.

Interactions and regulation (reference wiring, genes placed by orthology)
Key: -> activation, -| inhibition, => induced expression, =| repressed expression, --- binding, -+- dissociation, ..> indirect effect, -/- lost interaction, ... state change.
TLR4/TLR2 -> MYD88
TLR4/TLR2 -> NOS2 (indirect effect)
MYD88 -> IRAK1/IRAK4
IRAK1/IRAK4 -> TRAF6
TRAF6 -> the complex of TAB1/TAB2 + MAP3K7
the complex of TAB1/TAB2 + MAP3K7 -> NFKBIB/NFKBIA (phosphorylation, indirect effect)
NFKBIB/NFKBIA -+- NFKB1/RELA
NFKB1/RELA => IL1A; IL1B; IL12A/IL12B; TNF
NOS2 -> Nitric oxide
IL4 -| NOS2 (indirect effect)
IL10 -| NOS2 (indirect effect)
C3 --- CR2
CR2 -> PTGS2 (indirect effect)
PTGS2 -> Prostaglandin E2
C3 --- ITGB2/101357920 [ITGAM]
ITGB2/101357920 [ITGAM] -> PTGS2 (indirect effect)
TGFB1/TGFB2/TGFB3 -| NOS2 (indirect effect)
111820845 [IGH] --- FCGR1A group (FCGR1A, 101350744 [FCGR2A], 101360005 [FCGR3], 101360268 [FCGR3])
FCGR1A group -> MAPK11 group (MAPK11, MAPK12, MAPK14, MAPK13); PTGS2 (indirect effect)
MAPK11 group => NOS2; IL12A/IL12B
EEF1A2 group (EEF1A2, 101340838 [EEF1A], 101345397 [EEF1A], 101357045 [EEF1A]) -> PTPN6
PTPN6 -| MAPK3/MAPK1; JAK1/JAK2 (dephosphorylation)
MAPK3/MAPK1 -> ELK1; JUN (phosphorylation)
ELK1 => FOS
JAK1/JAK2 -> STAT1 (phosphorylation)
STAT1 => NOS2; IL12A/IL12B; 101342567 [MHC2] group (101342567 [MHC2], 101342571 [MHC2], 101342817 [MHC2], 101343065 [MHC2], 101343312 [MHC2], 101343573 [MHC2], 101344101 [MHC2], 101345015 [MHC2], 101345267 [MHC2], 101345522 [MHC2], 101348755 [MHC2], 101361245 [MHC2])
N-Acylsphingosine -| PRKCB
N-Acylsphingosine -| MAPK3/MAPK1 (indirect effect)
PRKCB -> the complex of NCF2 + NCF4 + NCF1
PRKCB -> MAPK3/MAPK1 (phosphorylation)
the complex of NCF2 + NCF4 + NCF1 -+- the complex of CYBB + 101355438 [CYBA]
IFNG --- the complex of IFNGR1 + IFNGR2
the complex of IFNGR1 + IFNGR2 --- JAK1/JAK2
the complex of IFNGR1 + IFNGR2 => MARCKSL1 (indirect effect)

Genes
NFKB1 (101351866): nuclear factor NF-kappa-B p105 subunit isoform X1 [K02580]
NFKBIB (101357924): NF-kappa-B inhibitor beta [K02581]
TNF (101342656): tumor necrosis factor [K03156]
TRAF6 (101345331): TNF receptor-associated factor 6 [K03175; EC 2.3.2.27]
101340838: elongation factor 1-alpha 1 [K03231]
EEF1A2 (101341199): elongation factor 1-alpha 2 [K03231]
101345397: elongation factor 1-alpha, oocyte form-like [K03231]
101357045: elongation factor 1-alpha, somatic form-like [K03231]
C3 (101350977): complement C3 [K03990]
CR2 (101358574): complement receptor type 2 [K04011]
MAPK3 (101340589): mitogen-activated protein kinase 1/3 [K04371; EC 2.7.11.24]
MAPK1 (101358526): mitogen-activated protein kinase 1/3 [K04371; EC 2.7.11.24]
ELK1 (101352015): ETS domain-containing protein Elk-1 [K04375]
FOS (101357016): proto-oncogene c-Fos [K04379]
IL1A (101359155): interleukin-1 alpha isoform X1 [K04383]
TAB1 (101344618): TGF-beta-activated kinase 1 and MAP3K7-binding protein 1 [K04403]
TAB2 (101355146): TGF-beta-activated kinase 1 and MAP3K7-binding protein 2 [K04404]
MAP3K7 (101346094): mitogen-activated protein kinase kinase kinase 7 [K04427; EC 2.7.11.25]
MAPK11 (101347350): p38 MAP kinase [K04441; EC 2.7.11.24]
MAPK12 (101352466): p38 MAP kinase [K04441; EC 2.7.11.24]
MAPK14 (101361614): p38 MAP kinase [K04441; EC 2.7.11.24]
MAPK13 (101361872): p38 MAP kinase [K04441; EC 2.7.11.24]
JAK2 (101354918): tyrosine-protein kinase JAK2 [K04447; EC 2.7.10.2]
JUN (101361653): transcription factor AP-1 [K04448]
IL1B (101359415): interleukin-1 beta [K04519]
IFNG (101346429): interferon gamma [K04687]
MYD88 (101341326): myeloid differentiation primary response protein MyD88 isoform X1 [K04729]
IRAK1 (101350273): interleukin-1 receptor-associated kinase 1 [K04730; EC 2.7.11.1]
IRAK4 (101349224): interleukin-1 receptor-associated kinase 4 isoform X1 [K04733; EC 2.7.11.1]
NFKBIA (101355353): NF-kappa-B inhibitor alpha [K04734]
RELA (101361706): transcription factor p65 [K04735]
IFNGR1 (101345582): interferon gamma receptor 1 isoform X1 [K05132]
IFNGR2 (101361970): interferon gamma receptor 2 [K05133]
IL12A (101353752): interleukin-12 subunit alpha [K05406]
IL12B (101344352): interleukin-12 subunit beta [K05425]
IL4 (101341010): interleukin-4 [K05430]
IL10 (101342743): interleukin-10 [K05443]
PTPN6 (101358096): tyrosine-protein phosphatase non-receptor type 6 [K05697; EC 3.1.3.48]
ITGB1 (101360881): integrin beta-1 [K05719]
101357920: integrin alpha-M isoform X2 [K06461]
101360005: low affinity immunoglobulin gamma Fc region receptor III-B-like [K06463]
101360268: low affinity immunoglobulin gamma Fc region receptor III-B-like [K06463]
ITGB2 (101349050): integrin beta-2 [K06464]
101350744: low affinity immunoglobulin gamma Fc region receptor III-like isoform X1 [K06472]
ITGA4 (101351755): integrin alpha-4 [K06483]
FCGR1A (101342556): LOW QUALITY PROTEIN: high affinity immunoglobulin gamma Fc receptor I [K06498]
101342567: HLA class II histocompatibility antigen, DP beta 1 chain [K06752]
101342571: HLA class II histocompatibility antigen, DP beta 1 chain-like [K06752]
101342817: HLA class II histocompatibility antigen, DP alpha 1 chain isoform X2 [K06752]
101343065: HLA class II histocompatibility antigen, DO alpha chain [K06752]
101343312: HLA class II histocompatibility antigen, DM alpha chain isoform X1 [K06752]
101343573: HLA class II histocompatibility antigen, DM beta chain [K06752]
101344101: LOW QUALITY PROTEIN: boLa class II histocompatibility antigen, DQB*0101 beta chain-like [K06752]
101345015: boLa class II histocompatibility antigen, DQB*0101 beta chain-like [K06752]
101345267: HLA class II histocompatibility antigen, DQ alpha 2 chain-like [K06752]
101345522: HLA class II histocompatibility antigen, DR alpha chain [K06752]
101348755: HLA class II histocompatibility antigen, DP alpha 1 chain-like [K06752]
101361245: LOW QUALITY PROTEIN: DLA class II histocompatibility antigen, DR-1 beta chain-like [K06752]
111820845: LOW QUALITY PROTEIN: uncharacterized protein LOC111820845 [K06856]
101355438: cytochrome b-245 light chain isoform X1 [K08009]
NCF2 (101356954): neutrophil cytosol factor 2 [K08010]
NCF1 (101343104): neutrophil cytosol factor 1 isoform X1 [K08011]
NCF4 (101342831): neutrophil cytosol factor 4 [K08012]
TLR2 (101342847): toll-like receptor 2 [K10159]
TLR4 (101353470): toll-like receptor 4 [K10160]
JAK1 (101346613): tyrosine-protein kinase JAK1 [K11217; EC 2.7.10.2]
STAT1 (101357916): signal transducer and activator of transcription 1-alpha/beta [K11220]
PTGS2 (101345018): prostaglandin G/H synthase 2 [K11987; EC 1.14.99.1]
NOS2 (101356579): nitric oxide synthase, inducible [K13241; EC 1.14.13.39]
TGFB1 (101342543): transforming growth factor beta-1 isoform X2 [K13375]
TGFB2 (101347669): transforming growth factor beta-2 isoform X1 [K13376]
TGFB3 (101358028): transforming growth factor beta-3 [K13377]
MARCKSL1 (101357535): MARCKS-related protein [K13536]
PRKCB (101356454): classical protein kinase C beta type [K19662; EC 2.7.11.13]
CYBB (101344219): cytochrome b-245 heavy chain isoform X1 [K21421; EC 1.-.-.-]

The pathway described above: Leishmaniasis - Trichechus manatus latirostris (Florida manatee)
KEGG pathway tmu05140
Class: Human Diseases > Infectious disease: parasitic
